Organism: Erythrobacter neustonensis. Proteins placed by automatic annotation (unreviewed entries).

Member: thymidylate synthase (EC 2.1.1.45). Genes: thyA (A9D12_11370, A0A192D8X6)
  dUMP + (6R)-5,10-methylene-5,6,7,8-tetrahydrofolate = 7,8-dihydrofolate + dTMP [RHEA:12104]

Pathway: dTTP biosynthesis (pyrimidine metabolism) in Erythrobacter neustonensis.
